A KEGG organism pathway
Organism: Meiothermus ruber DSM 1279 (Prokaryotes > Bacteria > Deinococcota > Meiothermus)
Projected from a reference pathway through KEGG orthologs, so not all of it need apply to this organism.

## Reaction sequence 1
Step 1: Pyruvate => (S)-2-Acetolactate. (S)-2-Acetolactate + CO2 <=> 2 Pyruvate (R00226, EC 2.2.1.6). Catalysed by acetolactate synthase I/II/III large subunit: Mrub_1909; acetolactate synthase I/III small subunit: Mrub_1908.
Step 2: (S)-2-Acetolactate <=> 3-Hydroxy-3-methyl-2-oxobutanoic acid (R05071, EC 1.1.1.86). Catalysed by ketol-acid reductoisomerase: Mrub_1907.
Step 3: 3-Hydroxy-3-methyl-2-oxobutanoic acid <=> (R)-2,3-Dihydroxy-3-methylbutanoate. (R)-2,3-Dihydroxy-3-methylbutanoate + NADP+ <=> 3-Hydroxy-3-methyl-2-oxobutanoic acid + NADPH + H+ (R04440, EC 1.1.1.86). Catalysed by ketol-acid reductoisomerase: Mrub_1907.
Alternative to steps 2-3: (S)-2-Acetolactate => (R)-2,3-Dihydroxy-3-methylbutanoate. (R)-2,3-Dihydroxy-3-methylbutanoate + NADP+ <=> (S)-2-Acetolactate + NADPH + H+ (R04439, EC 1.1.1.86). Catalysed by ketol-acid reductoisomerase: Mrub_1907.
Step 4: (R)-2,3-Dihydroxy-3-methylbutanoate => 3-Methyl-2-oxobutanoic acid. (R)-2,3-Dihydroxy-3-methylbutanoate <=> 3-Methyl-2-oxobutanoic acid + H2O (R04441, EC 4.2.1.9). Catalysed by dihydroxy-acid dehydratase: Mrub_1844.
Step 5: 3-Methyl-2-oxobutanoic acid => L-Valine. L-Valine + 2-Oxoglutarate <=> 3-Methyl-2-oxobutanoic acid + L-Glutamate (R01214, EC 2.6.1.42). Catalysed by branched-chain amino acid aminotransferase: Mrub_2994.
Step 6: New starting compound: 2-Oxobutanoate => (S)-2-Aceto-2-hydroxybutanoate. Pyruvate + 2-Oxobutanoate <=> (S)-2-Aceto-2-hydroxybutanoate + CO2 (R08648, EC 2.2.1.6). Catalysed by acetolactate synthase I/II/III large subunit: Mrub_1909; acetolactate synthase I/III small subunit: Mrub_1908.
Step 7: (S)-2-Aceto-2-hydroxybutanoate <=> (R)-3-Hydroxy-3-methyl-2-oxopentanoate (R05069, EC 1.1.1.86). Catalysed by ketol-acid reductoisomerase: Mrub_1907.
Step 8: (R)-3-Hydroxy-3-methyl-2-oxopentanoate <=> (R)-2,3-Dihydroxy-3-methylpentanoate. (R)-2,3-Dihydroxy-3-methylpentanoate + NADP+ <=> (R)-3-Hydroxy-3-methyl-2-oxopentanoate + NADPH + H+ (R05068, EC 1.1.1.86). Catalysed by ketol-acid reductoisomerase: Mrub_1907.
Step 9: (R)-2,3-Dihydroxy-3-methylpentanoate => (S)-3-Methyl-2-oxopentanoic acid. (R)-2,3-Dihydroxy-3-methylpentanoate <=> (S)-3-Methyl-2-oxopentanoic acid + H2O (R05070, EC 4.2.1.9). Catalysed by dihydroxy-acid dehydratase: Mrub_1844.
Step 10: (S)-3-Methyl-2-oxopentanoic acid => L-Isoleucine. L-Isoleucine + 2-Oxoglutarate <=> (S)-3-Methyl-2-oxopentanoic acid + L-Glutamate (R02199, EC 2.6.1.42). Catalysed by branched-chain amino acid aminotransferase: Mrub_2994.

## Reaction sequence 2
Step 1: 3-Methyl-2-oxobutanoic acid + Acetyl-CoA => alpha-Isopropylmalate. alpha-Isopropylmalate + CoA <=> Acetyl-CoA + 3-Methyl-2-oxobutanoic acid + H2O (R01213, EC 2.3.3.13). Catalysed by 2-isopropylmalate synthase: Mrub_1905, Mrub_1906.
Step 2: alpha-Isopropylmalate <=> (2R,3S)-3-Isopropylmalate. alpha-Isopropylmalate <=> 2-Isopropylmaleate + H2O (R03968, EC 4.2.1.33). Catalysed by 3-isopropylmalate/(R)-2-methylmalate dehydratase large subunit: Mrub_1850; 3-isopropylmalate/(R)-2-methylmalate dehydratase small subunit: Mrub_1847. Then: (2R,3S)-3-Isopropylmalate <=> 2-Isopropylmaleate + H2O (R04001, EC 4.2.1.33). Catalysed by 3-isopropylmalate/(R)-2-methylmalate dehydratase large subunit: Mrub_1850; 3-isopropylmalate/(R)-2-methylmalate dehydratase small subunit: Mrub_1847.
Step 3: (2R,3S)-3-Isopropylmalate => 4-Methyl-2-oxopentanoate. (2R,3S)-3-Isopropylmalate + NAD+ <=> (2S)-2-Isopropyl-3-oxosuccinate + NADH + H+ (R04426, EC 1.1.1.85). Catalysed by 3-isopropylmalate dehydrogenase: Mrub_1846. Then: 4-Methyl-2-oxopentanoate + CO2 <=> (2S)-2-Isopropyl-3-oxosuccinate (R01652). Non-enzymatic.

## Reaction sequence 3 (genes listed for only part of it)
Step 1: Pyruvate => (R)-2-Methylmalate. Reaction R07399. No gene is listed for this step.
Step 2: (R)-2-Methylmalate => 2-Methylmaleate. (R)-2-Methylmalate <=> 2-Methylmaleate + H2O (R03896, EC 4.2.1.35). Catalysed by 3-isopropylmalate/(R)-2-methylmalate dehydratase large subunit: Mrub_1850; 3-isopropylmalate/(R)-2-methylmalate dehydratase small subunit: Mrub_1847.
Step 3: 2-Methylmaleate => D-erythro-3-Methylmalate. 2-Methylmaleate + H2O <=> D-erythro-3-Methylmalate (R03898, EC 4.2.1.35). Catalysed by 3-isopropylmalate/(R)-2-methylmalate dehydratase large subunit: Mrub_1850; 3-isopropylmalate/(R)-2-methylmalate dehydratase small subunit: Mrub_1847.
Step 4: D-erythro-3-Methylmalate => 2-Oxobutanoate. 2-Oxobutanoate + CO2 + NADH + H+ <=> D-erythro-3-Methylmalate + NAD+ (R00994, EC 1.1.1.85). Catalysed by 3-isopropylmalate dehydrogenase: Mrub_1846.

## Further reactions
L-Threonine => 2-Oxobutanoate. L-Threonine <=> 2-Oxobutanoate + Ammonia (R00996, EC 4.3.1.19). Catalysed by threonine dehydratase: Mrub_2713, Mrub_2925.
L-Leucine <=> 4-Methyl-2-oxopentanoate. L-Leucine + 2-Oxoglutarate <=> 4-Methyl-2-oxopentanoate + L-Glutamate (R01090, EC 2.6.1.42). Catalysed by branched-chain amino acid aminotransferase: Mrub_2994.

The pathway described above: Valine, leucine and isoleucine biosynthesis - Meiothermus ruber DSM 1279
KEGG pathway mrb00290
Class: Metabolism > Amino acid metabolism

## Modules complete in this genome
Valine/isoleucine biosynthesis, pyruvate => valine / 2-oxobutanoate => isoleucine (M00019)
Isoleucine biosynthesis, threonine => 2-oxobutanoate => isoleucine (M00570)
Leucine biosynthesis, 2-oxoisovalerate => 2-oxoisocaproate (M00432)
